Pathway: Cationic antimicrobial peptide (CAMP) resistance - Paenibacillus odorifer
KEGG pathway pod01503
Organism: Paenibacillus odorifer (Prokaryotes > Bacteria > Bacilli > Paenibacillus)
Derived from the reference map by orthology, which does not show that the pathway is active here.
Class: Human Diseases > Drug resistance: antimicrobial

Cationic antimicrobial peptides (CAMPs) play an important role in host defense against microbial infection and are key components of the innate immune response. These are found among all classes of life ranging from prokaryotes to humans. In addition to the natural peptides, thousands of synthetic variants have been produced. CAMPs weaken the integrity of the bacterial inner and outer membranes and subsequently kill bacterial cells. On the other hand, bacteria have developed a number of mechanisms against CAMPs. These resistance mechanisms include decreased affinity to CAMPs by substitution of anionic cell surface constituents with cationic molecules; biosynthesis and crosslinking of cell envelope components; external trapping mechanisms that bind or neutralize the CAMPs by direct secretion of proteins, or the release of CAMPs binding molecules from the host cell surface; membrane efflux pumps; and production of peptidases.

Interactions and regulation (reference wiring, genes placed by orthology):
* PODO_20000 [cpxR] induces expression of PODO_10735 [amiABC] group (PODO_10735 [amiABC], PODO_21020 [amiABC], PODO_27055 [amiABC], PODO_20305 [amiABC], PODO_20310 [amiABC], PODO_27635 [amiABC]) and PODO_08505 [degP]/PODO_30395 [degP].

Genes:
* PODO_20000: histidine kinase [K07662]
* PODO_10735: N-acetylmuramoyl-L-alanine amidase [K01448; EC 3.5.1.28]
* PODO_21020: hypothetical protein [K01448; EC 3.5.1.28]
* PODO_27055: hypothetical protein [K01448; EC 3.5.1.28]
* PODO_20305: N-acetylmuramoyl-L-alanine amidase [K01448; EC 3.5.1.28]
* PODO_20310: hypothetical protein [K01448; EC 3.5.1.28]
* PODO_27635: N-acetylmuramoyl-L-alanine amidase [K01448; EC 3.5.1.28]
* PODO_08505: serine protease [K04771; EC 3.4.21.107]
* PODO_30395: serine protease [K04771; EC 3.4.21.107]
* PODO_29245: lysyl transferase [K14205; EC 2.3.2.3]
